Pathway: Fructose and mannose metabolism - Papilio machaon (common yellow swallowtail)
KEGG pathway pmac00051
Organism: Papilio machaon (common yellow swallowtail) (Eukaryotes > Animals > Insects > Lepidoptera)
The steps and any description are KEGG's general ones. This genome's genes are matched to them by orthology.
Class: Metabolism > Carbohydrate metabolism

GDP-Man biosynthesis, Man => GDP-Man (module M01015, complete in this genome):
1) D-Mannose => D-Mannose 6-phosphate. ATP + D-Mannose <=> ADP + D-Mannose 6-phosphate (R01326, EC 2.7.1.1). Catalysed by hexokinase: 106707728, Hex-A (106714116).
2) D-Mannose 6-phosphate <=> D-Mannose 1-phosphate (R01818, EC 5.4.2.8). Catalysed by phosphomannomutase: Pmm2 (106721424).
3) D-Mannose 1-phosphate => GDP-mannose. GTP + D-Mannose 1-phosphate <=> Diphosphate + GDP-mannose (R00885, EC 2.7.7.13). Catalysed by mannose-1-phosphate guanylyltransferase: Gmppa (106714812), Gmppb (106721766).

GDP-L-Fuc biosynthesis, GDP-Man => GDP-L-Fuc (module M01016, complete in this genome):
1) GDP-mannose => GDP-4-dehydro-6-deoxy-D-mannose. GDP-mannose <=> GDP-4-dehydro-6-deoxy-D-mannose + H2O (R00888, EC 4.2.1.47). Catalysed by GDPmannose 4,6-dehydratase: Gmd (106711968).
2) GDP-4-dehydro-6-deoxy-D-mannose => GDP-L-fucose. GDP-L-fucose + NADP+ <=> GDP-4-dehydro-6-deoxy-D-mannose + NADPH + H+ (R05692, EC 1.1.1.271). Catalysed by GDP-L-fucose synthase: Gmer (106711693).

Further reactions:
  D-Fructose 6-phosphate <=> D-Mannose 6-phosphate. D-Mannose 6-phosphate <=> D-Fructose 6-phosphate (R00772, EC 5.3.1.8). Catalysed by mannose-6-phosphate isomerase: Mpi (106711445).
  D-Fructose => D-Fructose 6-phosphate. ATP + D-Fructose <=> ADP + D-Fructose 6-phosphate (R00760, EC 2.7.1.1). Catalysed by hexokinase: 106707728, Hex-A.
  D-Fructose 6-phosphate => D-Fructose 1,6-bisphosphate. ATP + D-Fructose 6-phosphate <=> ADP + D-Fructose 1,6-bisphosphate (R00756, EC 2.7.1.11). Catalysed by 6-phosphofructokinase 1: 106708270, Pfk (106709078).
  D-Fructose 1,6-bisphosphate => D-Fructose 6-phosphate. D-Fructose 1,6-bisphosphate + H2O <=> D-Fructose 6-phosphate + Orthophosphate (R00762, EC 3.1.3.11). Catalysed by fructose-1,6-bisphosphatase I: fbp (106710065).
  D-Fructose 1,6-bisphosphate <=> D-Glyceraldehyde 3-phosphate. D-Fructose 1,6-bisphosphate <=> Glycerone phosphate + D-Glyceraldehyde 3-phosphate (R01068, EC 4.1.2.13). Catalysed by fructose-bisphosphate aldolase, class I: 106714498, 106714601.
  D-Glyceraldehyde 3-phosphate <=> Glycerone phosphate (R01015, EC 5.3.1.1). Catalysed by triosephosphate isomerase (TIM): Tpi (106717012).
  beta-D-Fructose 2,6-bisphosphate => D-Fructose 6-phosphate. beta-D-Fructose 2,6-bisphosphate + H2O <=> D-Fructose 6-phosphate + Orthophosphate (R00763, EC 3.1.3.46). Catalysed by 6-phosphofructo-2-kinase / fructose-2,6-biphosphatase 3: 106710267; 6-phosphofructo-2-kinase / fructose-2,6-biphosphatase 2: Pfrx (106719330).
  D-Fructose 1-phosphate <=> Glycerone phosphate + D-Glyceraldehyde (R02568, EC 4.1.2.13). Catalysed by fructose-bisphosphate aldolase, class I: 106714498, 106714601.
  beta-D-Fructose 2,6-bisphosphate => beta-D-Fructose 6-phosphate. beta-D-Fructose 2,6-bisphosphate + H2O <=> beta-D-Fructose 6-phosphate + Orthophosphate (R02731, EC 3.1.3.46). Catalysed by 6-phosphofructo-2-kinase / fructose-2,6-biphosphatase 3: 106710267.
  D-Sorbitol <=> D-Fructose. D-Sorbitol + NAD+ <=> D-Fructose + NADH + H+ (R00875, EC 1.1.1.14). Catalysed by L-iditol 2-dehydrogenase: 106711510, 106711542.
  D-Sorbitol <=> alpha-D-Glucose. D-Sorbitol + NADP+ <=> alpha-D-Glucose + NADPH + H+ (R01787, EC 1.1.1.21). Catalysed by aldehyde reductase: 106709371.
  L-Fuconate => 2-Dehydro-3-deoxy-L-fuconate. L-Fuconate <=> 2-Dehydro-3-deoxy-L-fuconate + H2O (R03688, EC 4.2.1.68). Catalysed by L-fuconate dehydratase: 106717596.

Modules complete in this genome:
  GDP-L-Fuc biosynthesis, GDP-Man => GDP-L-Fuc (M01016)
  GDP-Man biosynthesis, Man => GDP-Man (M01015)
  GDP-Man biosynthesis, Fru-6P => GDP-Man (M01000)
